Regulon: LOC107777976 targets (part 2 of 7)
Species: Nicotiana tabacum
Database: PlantRegMap

Genes with the motif in their promoter, continued:
LOC107829168, LOC107761245, LOC107830229, LOC107832649, LOC107776613, LOC107766744, LOC107775580, LOC107801714, LOC107808206, LOC107819944, LOC107791702, LOC107803359, orf160, LOC107780078, LOC107812178, LOC107763821, LOC107766452, LOC107782459, LOC107804649, LOC107807954, LOC107817310, LOC107827992, LOC107800790, LOC107763141, LOC107813867,
LOC107802951, LOC107776776, LOC107787089, LOC107775650, LOC107831584, LOC107759754, LOC107784471, LOC107831949, LOC107817619, LOC107798976, LOC107830512, LOC107787782, LOC107759069, LOC107811486, LOC107779454, LOC107806682, LOC107803911, LOC107760112, LOC107825025, LOC107796602, LOC107826762, LOC107798600, LOC107761555, LOC107781549, LOC107775182,
LOC107764937, LOC107774364, LOC107759518, LOC107817595, LOC107771119, LOC107802256, LOC107819109, LOC107779789, LOC107806348, LOC107797201, LOC107812190, LOC107826894, LOC107777163, LOC107770598, LOC107787484, LOC107759943, LOC107780690, LOC107827153, LOC107805999, LOC107817166, LOC107815497, LOC107781357, LOC107811178, LOC107818453, LOC107766213,
LOC107768632, LOC107771971, LOC107770151, LOC107823715, LOC107777699, LOC107787748, LOC107786652, LOC107809107, LOC107797019, LOC107775004, LOC107819421, LOC107813840, LOC107816348, LOC107827470, LOC107799076, LOC107779722, LOC107826839, LOC107815187, LOC107775071, LOC107786995, LOC107813395, LOC107791519, LOC107802386, LOC107774052, LOC107822085,
LOC107807392, LOC107806886, LOC107803272, LOC107822945, LOC107792276, LOC107826662, LOC107822996, LOC107791833, LOC107800787, LOC107761982, LOC107832272, LOC107778413, LOC107831092, LOC107782103, LOC107776468, LOC107818015, LOC107766233, LOC107798551, LOC107779941, LOC107774699, LOC107818880, LOC107828393, LOC107786125, LOC107818301, LOC107805083,
LOC107818605, LOC107793519, LOC107794435, LOC107776615, LOC107782254, LOC107772340, LOC107788981, LOC107823520, LOC107826189, LOC107782493, LOC107785648, LOC107779077, LOC107775049, LOC107759864, LOC107814663, LOC107792615, LOC107802110, LOC107811198, LOC107788915, LOC107781582, LOC107803367, LOC107780385, LOC107805808, LOC107760048, LOC107821614,
LOC107825602, LOC107823155, LOC107784723, LOC107831595, LOC107771539, LOC107778354, LOC107777776, LOC107823953, LOC107767076, LOC107803069, LOC107808789, LOC107787433, LOC107819622, LOC107806709, LOC107770969, LOC107798778, LOC107783621, LOC107769188, LOC107776528, LOC107802302, LOC107791216, LOC107803749, LOC107801587, LOC107823286, LOC107812535,
LOC107812559, LOC107811659, LOC107769959, LOC107788773, LOC107780978, LOC107783516, LOC107806178, LOC107778271, LOC107817373, LOC107824751, LOC107807767, LOC107764219, LOC107799270, LOC107769658, LOC107819403, LOC107829461, LOC107824015, LOC107832408, LOC107818592, LOC107767248, TRNAS-CGA, LOC107787228, LOC107806711, LOC107822819, LOC107812554,
LOC107824138, LOC107764533, LOC107763459, LOC107792999, LOC107814604, LOC107815398, LOC107826168, LOC107783021, LOC107759691, LOC107776975, LOC107816773, LOC107790602, LOC107801359, LOC107805504, LOC107796177, LOC107786013, LOC107775374, LOC107797642, LOC107786339, LOC107789327, LOC107767983, LOC107765383, LOC107817841, LOC107767557, LOC107827298,
LOC107769474, LOC107794443, LOC107785381, LOC107795534, LOC107785404, LOC107782115, LOC107791058, LOC107759991, LOC107824214, LOC107788491, LOC107815300, LOC107760785, LOC107828604, LOC107762443, LOC107792191, LOC107793438, LOC107761342, LOC107763247, LOC107816957, LOC107828837, LOC107813524, LOC107818940, LOC107778942, LOC107784724, LOC107828133,
LOC107830059, LOC107822760, LOC107781074, LOC107774497, LOC107821093, LOC107770692, LOC107813083, LOC107799611, LOC107799041, LOC107814399, LOC107762606, LOC107759449, LOC107765031, LOC107810144, LOC107787706, LOC107795122, LOC107832848, LOC107808586, LOC107784449, LOC107787988, LOC107791716, LOC107762832, LOC107792090, LOC107812681, LOC107797850,
LOC107829196, LOC107781324, LOC107775942, LOC107810650, LOC107773025, LOC107776288, LOC107828345, LOC107786929, LOC107808507, LOC107829873, LOC107830985, LOC107828658, LOC107823668, NitaCp078, LOC107818107, LOC107813555, LOC107817295, LOC107823891, LOC107801650, LOC107796272, LOC107775756, LOC107779902, LOC107813833, LOC107817892, LOC107818826,
LOC107798795, LOC107786203, LOC107816267, LOC107761644, LOC107814323, LOC107786987, LOC107793850, LOC107763608, LOC107826723, LOC107787426, LOC107808543, LOC107778660, LOC107815964, LOC107767400, LOC107822582, LOC107780007, LOC107764970, LOC107807573, LOC107806656, LOC107785485, LOC107762107, LOC107800629, LOC107799714, LOC107824749, LOC107803907,
LOC107764675, LOC107774781, LOC107788612, LOC107791003, LOC107764108, LOC107794590, LOC107789323, LOC107820232, LOC107785432, LOC107804988, LOC107816467, LOC107820359, LOC107785884, LOC107790208, LOC107796242, LOC107803175, LOC107810970, LOC107794867, LOC107761570, LOC107772624, LOC107822612, LOC107795057, LOC107759459, LOC107777958, LOC107817543,
LOC107815038, LOC107824567, LOC107818949, LOC107786084, LOC107812020, LOC107783872, LOC107782657, LOC107761346, LOC107801554, LOC107777104, LOC107774849, LOC107774000, LOC107822292, LOC107809538, LOC107769458, LOC107799170, LOC107804768, LOC107832837, LOC107768473, LOC107798165, LOC107774018, LOC107784157, LOC107768047, LOC107773754, LOC107789125,
LOC107765372, LOC107809791, LOC107816600, LOC107789351, LOC107815890, LOC107812734, LOC107802853, LOC107764982, LOC107781583, LOC107778629, LOC107812142, LOC107795999, LOC107802382, LOC107819493, LOC107790631, LOC107777420, LOC107767333, LOC107813218, LOC107770718, LOC107816458, LOC107785466, LOC107825103, LOC107825945, LOC107801529, LOC107817795,
LOC107774918, LOC107776976, LOC107832651, LOC107800547, LOC107829960, LOC107783745, LOC107803833, LOC107821310, LOC107772495, LOC107803450, LOC107808957, LOC107777205, LOC107804902, LOC107776874, LOC107765769, LOC107812283, LOC107828776, LOC107813476, LOC107768198, LOC107787194, LOC107825030, LOC107824456, LOC107823328, LOC107776630, LOC107772118,
LOC107814203, LOC107760674, LOC107765137, LOC107830354, LOC107830619, LOC107782843, LOC107790149, LOC107782617, LOC107784636, LOC107773834, LOC107779838, LOC107830631, LOC107829538, LOC107814507, LOC107809238, LOC107798073, LOC107823854, LOC107783836, LOC107794371, LOC107803470, LOC107804283, LOC107822332, LOC107812557, LOC107766294, LOC107768579,
LOC107823097, LOC107827566, rps4, LOC107815348, LOC107761957, LOC107811182, LOC107763952, LOC107821442, LOC107767615, LOC107801247, LOC107769401, LOC107764841, LOC107760802, LOC107826004, LOC107784043, LOC107798514, LOC107809126, LOC107832152, LOC107804101, LOC107807729, LOC107804008, LOC107794523, LOC107780789, LOC107784456, LOC107800627,
LOC107805110, LOC107779774, LOC107765193, LOC107815665, LOC107785258, LOC107782118, LOC107832326, LOC107809261, LOC107797397, LOC107827454, LOC107807250, LOC107817041, LOC107825298, orf159b, LOC107766978, LOC107760012, LOC107810166, LOC107806625, LOC107780213, LOC107807268, LOC107762069, LOC107803599, LOC107770592, LOC107770229, LOC107765048,
LOC107823563, LOC107771273, LOC107780900, LOC107793987, LOC107767001, LOC107776602, LOC107762648, LOC107765298, LOC107825351, LOC107798528, LOC107828253, LOC107819585, LOC107806322, LOC107823904, LOC107823459, LOC107769741, LOC107770759, LOC107794847, LOC107759335, LOC107784941, LOC107774943, LOC107780191, LOC107764332, LOC107763847, LOC107808558,
LOC107825435, LOC107764174, LOC107787477, LOC107830371, LOC107821904, LOC107823131, LOC107781857, LOC107830667, LOC107828883, LOC107774922, LOC107789109, LOC107809140, LOC107829173, LOC107799898, LOC107814006, LOC107780481, LOC107791658, LOC107796568, LOC107760639, LOC107819796, LOC107807169, LOC107792925, LOC107799649, LOC107802372, LOC107783691,
LOC107799909, LOC107799571, LOC107780189, LOC107808158, LOC107762712, LOC107767175, LOC107787370, LOC107788252, LOC107788551, LOC107791552, LOC107792850, LOC107801493, LOC107787386, LOC107809439, LOC107801458, LOC107795651, LOC107790330, LOC107822949, LOC107827660, LOC107799754, LOC107763208, TRNAS-GCU, LOC107795193, LOC107810155, LOC107795246,
LOC107832110, LOC107830711, LOC107800184, LOC107824236, LOC107769665, LOC107810152, LOC107759444, LOC107786356, LOC107788430, LOC107781609, LOC107786514, LOC107795752, LOC107823731, LOC107774812, LOC107794582, LOC107792135, LOC107829421, LOC107793946, LOC107798014, LOC107759717, LOC107794665, LOC107773369, LOC107760345, LOC107826637, LOC107795308,
LOC107799778, LOC107768851, LOC107800449, LOC107805426, LOC107815655, LOC107762652, LOC107764134, LOC107816142, LOC107769925, LOC107816853, LOC107772369, LOC107786820, LOC107810665, LOC107794638, orf122, LOC107811625, LOC107828169, LOC107782486, LOC107818435, LOC107832318, LOC107790117, LOC107776770, LOC107783564, LOC107764898, LOC107782080,
LOC107807123, LOC107765953, LOC107793105, LOC107824898, LOC107776911, LOC107783091, LOC107822852, LOC107798741, LOC107814204, LOC107782909, LOC107801168, LOC107815095, LOC107802629, LOC107828330, LOC107797960, LOC107823874, LOC107813643, LOC107810900, LOC107792238, LOC107790727, LOC107763006, LOC107812891, LOC107825622, LOC107780873, LOC107811868,
LOC107828049, LOC107790869, LOC107771496, LOC107768535, LOC107807307, TRNAI-AAU, LOC107791798, LOC107766125, LOC107788522, LOC107769181, LOC107827870, LOC107811042, LOC107781537, LOC107771421, LOC107817828, LOC107792847, LOC107801752, LOC107790126, LOC107811780, LOC107792333, LOC107822562, LOC107820437, LOC107790158, LOC107807438, LOC107799884,
LOC107779589, LOC107791793, LOC107800446, LOC107832635, LOC107763496, LOC107769755, LOC107787021, LOC107787306, LOC107826520, LOC107771466, LOC107798969, LOC107821958, LOC107791569, LOC107829165, LOC107805938, LOC107808224, LOC107773809, LOC107826069, LOC107818632, LOC107802561, LOC107775497, LOC107770047, LOC107795173, LOC107767771, LOC107827290,
LOC107788852, LOC107778213, LOC107761282, LOC107831208, LOC107809201, LOC107813871, LOC107786431, LOC107799604, LOC107760135, LOC107809091, LOC107826271, LOC107827479, LOC107767309, LOC107829693, LOC107797593, LOC107770406, LOC107761455, LOC107796039, LOC107829483, LOC107804270, LOC107825190, LOC107791050, LOC107831066, LOC107780758, LOC107771257,
LOC107791745, LOC107780410, LOC107798769, LOC107783372, LOC107765477, LOC107793837, LOC107780082, LOC107817998, LOC107766824, LOC107771812, LOC107769024, LOC107771349, LOC107759210, LOC107817162, LOC107804312, LOC107768966, LOC107781410, LOC107814769, LOC107759550, LOC107795824, LOC107787047, LOC107792298, LOC107773211, LOC107781128, LOC107790429,
LOC107794908, LOC107791483, LOC107794172, LOC107831672, LOC107762529, LOC107798077, LOC107815184, LOC107792305, LOC107780903, LOC107821856, LOC107776328, LOC107783723, LOC107769828, LOC107775153, LOC107775152, LOC107779174, LOC107800630, LOC107802663, LOC107781749, LOC107815058, LOC107801209, LOC107764697, LOC107807649, LOC107802179, LOC107773147,
LOC107814089, LOC107803874, LOC107803768, LOC107775917, LOC107776833, LOC107790128, LOC107786045, LOC107758988, LOC107801416, LOC107767704, LOC107779494, LOC107806572, LOC107827598, LOC107783447, LOC107774746, LOC107822634, LOC107765764, LOC107796968, LOC107785543, LOC107777729, LOC107811299, LOC107759798, LOC107790250, LOC107778329, LOC107828667,
LOC107760319, LOC107820474, LOC107813653, LOC107774969, LOC107803811, LOC107802857, LOC107796078, LOC107796056, LOC107769784, LOC107764847, LOC107794185, LOC107798928, LOC107765589, LOC107792055, LOC107810441, LOC107824176, LOC107778005, LOC107790945, LOC107784270, LOC107802761, LOC107769054, LOC107816514, LOC107832458, LOC107800929, LOC107785880,
LOC107823697, LOC107808579, LOC107816105, LOC107824896, LOC107823840, LOC107827080, LOC107776260, LOC107789202, LOC107831174, LOC107797135, LOC107763494, rps10, LOC107762854, LOC107762286, LOC107782201, LOC107788513, LOC107779903, LOC107787687, LOC107768822, LOC107774191, LOC107828012, LOC107774580, LOC107810408, LOC107779108, LOC107808767,
LOC107809762, LOC107808808, LOC107799019, LOC107828315, LOC107807560, LOC107782446, LOC107785593, LOC107805299, LOC107762397, LOC107770178, LOC107802627, LOC107768874, LOC107831516, LOC107802289, LOC107771591, LOC107824718, LOC107800744, LOC107816113, LOC107808265, LOC107806731, LOC107827644, LOC107772192, LOC107789695, LOC107777384, LOC107782846,
LOC107792066, LOC107799977, LOC107799745, LOC107829554, LOC107830802, orf138b, LOC107812943, LOC107827046, LOC107780990, LOC107786114, LOC107824088, LOC107802079, LOC107809420, LOC107796922, LOC107772460, LOC107802840, LOC107790610, LOC107783708, LOC107802151, LOC107812040, LOC107792468, LOC107765812, LOC107825446, LOC107764045, LOC107780856,
LOC107811411, LOC107790325, LOC107780130, LOC107762459, LOC107821329, LOC107769482, LOC107793985, LOC107807901, LOC107801460, LOC107797072, LOC107799354, LOC107758920, LOC107816901, LOC107775466, LOC107786455, LOC107793234, LOC107804390, LOC107815826, LOC107804263, LOC107819951, LOC107771417, LOC107806300, LOC107790687, LOC107806819, LOC107823701,
LOC107812798, LOC107777823, LOC107762700, LOC107775704, LOC107811007, LOC107768520, LOC107819195, LOC107815526, LOC107818431, LOC107826199, LOC107800985, LOC107768058, LOC107771846, LOC107783960, LOC107802313, LOC107824557, LOC107795789, LOC107788713, LOC107806719, LOC107787476, LOC107829902, LOC107800674, LOC107780797, LOC107819498, LOC107786504,
LOC107798118, LOC107787193, LOC107783731, LOC107782600, LOC107830650, LOC107786840, LOC107767579, LOC107779112, LOC107802039, LOC107815434, LOC107816651, LOC107811461, LOC107776936, LOC107820870, LOC107808445, LOC107823031, LOC107785575, LOC107827677, LOC107759787, LOC107820384, LOC107777724, LOC107777804, LOC107807792, LOC107810121, LOC107822674,
LOC107787011, LOC107779018, LOC107816415, LOC107823436, LOC107791156, LOC107807759, LOC107777576, LOC107765670, LOC107793452, LOC107780867, LOC107812327, LOC107828296, LOC107781989, LOC107806233, LOC107776359, LOC107796979, LOC107809879, LOC107781498, LOC107764090, LOC107774164, LOC107798811, LOC107807002, LOC107823273, LOC107810419, LOC107784045,
LOC107831455, LOC107764849, LOC107781785, LOC107778688, LOC107822299, LOC107792830, LOC107789920, LOC107776822, LOC107794234, LOC107805450, LOC107769341, LOC107787556, LOC107818157, LOC107775878, LOC107773478, LOC107828132, LOC107795015, LOC107800570, LOC107817378, LOC107820462, LOC107803931, LOC107797702, LOC107806404, LOC107772595, LOC107771861,
LOC107791844, LOC107776930, LOC107779819, LOC107783272, LOC107790336, LOC107804876, LOC107767321, LOC107783759, LOC107759023, LOC107806037, LOC107830567, LOC107823212, LOC107761606, LOC107808790, LOC107808667, LOC107780363, LOC107794374, LOC107768872, LOC107822697, LOC107814095, LOC107832353, LOC107790217, LOC107780360, LOC107783203, LOC107767378,
LOC107784460, LOC107830809, LOC107813864, LOC107759696, LOC107824230, LOC107778448, LOC107800281, LOC107798596, LOC107779181, LOC107799575, LOC107828919, LOC107814787, LOC107787310, LOC107826884, LOC107761286, LOC107811705, LOC107832487, LOC107818094, LOC107790666, LOC107769515, LOC107770442, LOC107763152, LOC107825265, LOC107811094, LOC107789786,
LOC107825614, trnI(cau), LOC107789133, LOC107823722, LOC107766175, LOC107800397, LOC107805200, LOC107795149, LOC107773316, LOC107783773, LOC107801522, LOC107789726, LOC107820575, LOC107813666, LOC107815238, LOC107794846, LOC107803403, LOC107798386, LOC107831506, LOC107815047, LOC107812490, LOC107782886, LOC107829286, LOC107788114, LOC107827461,
LOC107810393, LOC107775911, LOC107804736, LOC107804229, LOC107804652, LOC107761229, nad4, LOC107805434, LOC107762123, LOC107800483, LOC107807428, LOC107808340, LOC107819172, LOC107809739, LOC107822596, LOC107829496, LOC107802817, LOC107769178, LOC107820259, LOC107805674, LOC107790906, LOC107823942, LOC107762903, LOC107801125, LOC107798687,
LOC107764757, LOC107817342, LOC107761444, LOC107813299, LOC107774801, LOC107822072, LOC107832616, LOC107801754, LOC107763518, LOC107777062, LOC107829614, LOC107809122, LOC107790774, LOC107787939, LOC107809106, LOC107773971, LOC107803423, LOC107794675, LOC107771401, LOC107771568, LOC107810481, LOC107827771, LOC107762331, LOC107792594, LOC107810938,
LOC107803861, LOC107763632, TRNAK-UUU, LOC107795105, LOC107803275, LOC107827756, LOC107761645, LOC107772640, LOC107794913, LOC107765454, LOC107813572, LOC107800450, LOC107810922, LOC107770334, LOC107798790, LOC107788947, LOC107761595, LOC107778147, LOC107795436, LOC107779119, LOC107810373, LOC107807474, LOC107771385, LOC107803457, LOC107772699,
LOC107804480, LOC107828107, LOC107818335, LOC107808325, LOC107775789, LOC107829923, LOC107828424, LOC107769844, LOC107811778, LOC107770446, LOC107787417, LOC107832629, LOC107814450, LOC107768898, LOC107770944, LOC107817487, LOC107827228, LOC107817929, LOC107772916, LOC107806999, LOC107785043, LOC107820703, LOC107759366, LOC107814595, LOC107762803,
LOC107824526, LOC107807467, LOC107811410, LOC107806569, LOC107814668, LOC107762077, LOC107763578, LOC107768203, LOC107803600, LOC107778157, LOC107781710, LOC107775898, LOC107765890, LOC107806365, LOC107816921, LOC107770829, LOC107816707, LOC107782654, LOC107816048, LOC107809029, LOC107785051, LOC107818481, LOC107765244, LOC107795245, LOC107799654,
LOC107774274, LOC107828110, LOC107777622, LOC107800487, LOC107802272, LOC107790701, LOC107760141, LOC107808526, LOC107789687, LOC107761921, LOC107801625, LOC107768317, LOC107818365, LOC107793329, LOC107806766, LOC107764445, rps14, LOC107768052, LOC107812038, LOC107768531, LOC107825349, LOC107815780, TRNAD-GUC, LOC107823462, LOC107789265,
LOC107784577, LOC107809620, LOC107769566, LOC107807975, LOC107821083, LOC107771899, LOC107779361, LOC107759317, LOC107760816, LOC107791287, LOC107766695, LOC107830810, LOC107759190, LOC107792009, LOC107828405, LOC107831166, LOC107824804, LOC107768771, LOC107811561, LOC107825384, LOC107799989, LOC107792327, LOC107831087, LOC107795390, LOC107824167,
LOC107760146, LOC107813440, LOC107828756, LOC107811360, LOC107798566, LOC107831319, LOC107821136, LOC107767981, LOC107797499, LOC107785125, LOC107777130, LOC107822315, LOC107773390, LOC107765773, LOC107760617, LOC107759747, LOC107795772, LOC107804463, LOC107759413, LOC107769640, LOC107764860, LOC107770665, LOC107820564, LOC107828301, LOC107800405,
LOC107818639, LOC107803276, LOC107776537, LOC107794421, LOC107810381, LOC107780337, LOC107817748, LOC107798104, LOC107809969, LOC107793778, LOC107761397, LOC107804990, LOC107817599, LOC107819769, LOC107775203, LOC107784824, LOC107762679, LOC107769814, LOC107791599, LOC107783667, LOC107830137, LOC107813521, LOC107802699, LOC107803465, LOC107822811,
LOC107762246, LOC107786238, LOC107773239, LOC107820237, LOC107788289, LOC107763294, LOC107818118, LOC107821532, LOC107827810, LOC107831901, LOC107812197, LOC107777971, LOC107801397, LOC107759063, LOC107794430, LOC107810385, LOC107766396, LOC107802275, LOC107810333, LOC107790084, LOC107767719, LOC107766847, LOC107774074, LOC107763994, LOC107806224,
LOC107759687, LOC107796035, LOC107789678, LOC107816785, LOC107816875, LOC107781047, LOC107803727, LOC107808231, LOC107821704, LOC107765850, LOC107820477, LOC107819978, LOC107775951, LOC107797714, LOC107764590, LOC107823652, LOC107789651, LOC107830248, LOC107761732, LOC107783779, LOC107776846, LOC107801600, LOC107772339, LOC107830004, LOC107771696,
LOC107819063, LOC107824437, LOC107792927, LOC107789839, LOC107782998, LOC107790352, LOC107812381, LOC107780794, LOC107814529, LOC107807285, LOC107798896, LOC107820034, LOC107780352, LOC107781696, LOC107820127, LOC107780230, LOC107778487, LOC107770905, LOC107789352, LOC107779778, LOC107819838, LOC107766701, LOC107814342, LOC107808802, LOC107808951,
LOC107774592, LOC107786038, LOC107821049, LOC107790748, LOC107772220, LOC107781532, LOC107768431, LOC107795748, LOC107764113, LOC107761384, LOC107768421, LOC107801670, LOC107770274, LOC107816981, LOC107803208, LOC107767711, LOC107831658, LOC107832643, LOC107773154, LOC107813610, LOC107797735, LOC107788257, LOC107828527, LOC107801958, LOC107807642,
LOC107785566, LOC107812210, LOC107798688, LOC107773157, LOC107817461, LOC107823425, LOC107797900, LOC107817484, LOC107808393, LOC107769200, LOC107769884, LOC107824884, LOC107812707, LOC107766201, LOC107774779, LOC107796725, LOC107780475, LOC107772336, LOC107783402, LOC107771807, LOC107823620, LOC107812450, LOC107768436, LOC107767480, LOC107763753,
LOC107775616, LOC107792595, LOC107808762, LOC107791143, LOC107806049, LOC107792787, LOC107760232, LOC107813063, LOC107810932, LOC107822795, LOC107785710, LOC107768743, LOC107829975, LOC107763049, LOC107776653, LOC107830162, LOC107794151, LOC107813278, LOC107817169, LOC107763793, LOC107831564, LOC107784171, LOC107773950, LOC107826821, LOC107785226,
LOC107771586, LOC107772881, LOC107816932, LOC107793975, LOC107760172, LOC107762869, LOC107805036, LOC107809812, LOC107791403, LOC107820090, LOC107813067, LOC107761962, LOC107762824, LOC107816914, LOC107791513, LOC107771840, LOC107818802, LOC107821733, LOC107768216, LOC107789020, LOC107785732, LOC107830770, LOC107787073, LOC107780795, LOC107779495,
LOC107759535, LOC107822869, LOC107819943, LOC107775364, LOC107806473, LOC107788488, LOC107783139, LOC107759849, LOC107774314, LOC107775412, LOC107815469, LOC107787249, LOC107781536, LOC107803789, LOC107762743, LOC107811307, LOC107792105, LOC107773364, LOC107764572, LOC107760235, LOC107824251, LOC107814287, LOC107784354, LOC107822679, LOC107786992,
LOC107807636, LOC107814988, LOC107781025, LOC107797610, LOC107805042, LOC107779557, LOC107783942, LOC107816257, LOC107786798, LOC107787150, LOC107777974, LOC107806357, LOC107827954, LOC107807093, LOC107772971, LOC107777128, LOC107821502, LOC107771044, LOC107817500, TRNAA-AGC, LOC107794216, LOC107775855, LOC107768507, LOC107832033, LOC107785050,
LOC107795447, LOC107824973, LOC107799271, LOC107795027, LOC107772728, LOC107812491, LOC107830912, LOC107828303, LOC107791290, LOC107771612, LOC107777093, LOC107785188, LOC107809866, LOC107810768, LOC107818963, LOC107786479, LOC107783650, LOC107793684, LOC107829972, LOC107764725, LOC107824293, LOC107776659, LOC107801943, LOC107820731, LOC107815327,
LOC107794219, LOC107790675, LOC107818264, LOC107827604, LOC107802711, LOC107777713, LOC107800503, LOC107828691, LOC107765672, LOC107814080, LOC107790905, LOC107821927, LOC107766281, LOC107759921, LOC107809073, LOC107758951, LOC107808367, LOC107831330, LOC107802651, LOC107780333, LOC107777959, LOC107768167, LOC107779865, LOC107777692, LOC107764995,
LOC107799375, LOC107771880, LOC107822782, LOC107790362, LOC107817156, LOC107818478, LOC107774527, LOC107822519, LOC107823727, LOC107761031, LOC107797821, LOC107800009, LOC107784350, LOC107763961, LOC107810536, LOC107825867, LOC107791511, LOC107780929, LOC107809430, LOC107770911, LOC107792704, LOC107777896, LOC107766845, LOC107774010, LOC107820976,
LOC107824854, LOC107810800, LOC107787409, LOC107817420, LOC107778612, LOC107821177, LOC107807898, LOC107807050, LOC107780648, LOC107764022, LOC107827564, LOC107771517, LOC107789951, LOC107769735, LOC107771446, LOC107804394, TRNAG-CCC, LOC107768497, LOC107770477, LOC107791117, LOC107829471, LOC107826306, LOC107807110, LOC107829444, LOC107814502,
LOC107794104, LOC107802158, LOC107809898, LOC107791177, LOC107795420, LOC107821834, LOC107777842, LOC107825544, LOC107816850, LOC107814180, LOC107765119, LOC107791107, LOC107766928, LOC107778422, LOC107830528, LOC107805361, LOC107760879, LOC107793580, LOC107784215, LOC107775971, LOC107770465, LOC107766349, LOC107808397, LOC107770462, LOC107789089,
LOC107806346, LOC107788285, LOC107805430, LOC107791892, LOC107832402, LOC107810640, LOC107793154, LOC107787668, LOC107796692, LOC107794249, LOC107811553, LOC107781806, LOC107809793, LOC107770384, LOC107822370, LOC107827539, LOC107763002, LOC107819887, LOC107814855, LOC107821924, LOC107819990, LOC107765399, LOC107796046, LOC107823259, LOC107772093,
LOC107762868, LOC107776074, LOC107776264, LOC107803008, LOC107817639, LOC107775176, LOC107815722, LOC107798870, LOC107777882, LOC107814265, LOC107796158, LOC107792133, LOC107814269, LOC107786471, LOC107803388, LOC107781119, LOC107791440, LOC107799325, LOC107806014, LOC107808256, LOC107774187, LOC107786275, LOC107785906, LOC107824712, LOC107763314,
LOC107819882, LOC107817480, LOC107824009, LOC107781456, LOC107786765, LOC107790059, LOC107790200, LOC107829596, LOC107832585, LOC107804873, LOC107765431, LOC107813920, LOC107782970, LOC107819912, LOC107774319, LOC107768075, LOC107761277, LOC107779701, LOC107812888, LOC107823607, LOC107767029, LOC107763173, LOC107789922, LOC107759786, LOC107808991,
LOC107759636, LOC107826144, LOC107820837, LOC107815554, LOC107773626, LOC107814194, LOC107761928, LOC107818766, LOC107823548, LOC107790472, LOC107762813, LOC107761508, LOC107816547, LOC107831402, LOC107822511, LOC107797698, LOC107780552, LOC107809015, LOC107813260, LOC107792447, LOC107806391, LOC107824577, LOC107769804, LOC107779206, LOC107798872,
LOC107795678, LOC107826878, LOC107803779, LOC107817458, LOC107789814, LOC107813092, LOC107788958, LOC107773418, LOC107806531, LOC107791141, LOC107818290, LOC107764012, LOC107774258, LOC107789230, LOC107774033, LOC107781561, LOC107792381, LOC107777173, LOC107829216, LOC107815157, LOC107766005, LOC107777371, LOC107785362, LOC107791400, LOC107771039,
LOC107765782, LOC107832043, LOC107832194, LOC107799833, LOC107815094, LOC107824880, LOC107769021, LOC107777523, LOC107778572, LOC107763339, LOC107809970, rpl2, LOC107812032, LOC107820959, LOC107807042, LOC107764150, LOC107829687, LOC107761173, LOC107762214, LOC107776674, LOC107807635, LOC107796605, LOC107780574, LOC107790068, LOC107831856,
LOC107802216, LOC107789101, LOC107768926, LOC107780307, LOC107788097, LOC107827402, LOC107783173, LOC107775548, LOC107830831, LOC107809349, LOC107783445, LOC107760593, LOC107816212, LOC107781686, LOC107790680, LOC107818544, LOC107771390, LOC107760181, LOC107805509, LOC107758924, LOC107759234, LOC107783222, LOC107759492, LOC107803975, LOC107809006,
LOC107823713, LOC107798467, LOC107777860, LOC107776978, LOC107765290, LOC107800709, LOC107813943, LOC107816560, LOC107775269, LOC107763130, LOC107786343, LOC107782499, LOC107825256, LOC107825398, LOC107763876, LOC107762076, LOC107815331, LOC107798199, LOC107794064, LOC107816150, LOC107827379, LOC107774234, LOC107832694, LOC107811276, LOC107832822,
LOC107776544, LOC107817086, LOC107768485, LOC107781766, LOC107818966, LOC107803182, LOC107818103, LOC107775482, LOC107802021, LOC107778523, LOC107783890, LOC107781446, LOC107761964, LOC107764605, LOC107790752, LOC107779403, LOC107791608, LOC107776150, LOC107798510, LOC107765360, LOC107779971, LOC107781060, LOC107762116, LOC107807788, LOC107809404,
LOC107800900, LOC107832442, LOC107768978, LOC107769998, LOC107774846, LOC107805834, LOC107824527, LOC107759004, LOC107786133, LOC107785237, LOC107764717, LOC107769503, LOC107806457, LOC107792738, LOC107812068, LOC107827332, LOC107814704, LOC107802843, LOC107807241, LOC107776729, LOC107798190, LOC107814904, LOC107813141, LOC107811093, LOC107772484
